Pathway: Fructose and mannose metabolism - Gemmata massiliana
KEGG pathway gms00051
Organism: Gemmata massiliana (Prokaryotes > Bacteria > Planctomycetota > Gemmata)
Genes are placed on KEGG's reference pathway by orthology. The organism may not use every step.
Class: Metabolism > Carbohydrate metabolism

GDP-Man biosynthesis, Fru-6P => GDP-Man (module M01000, complete in this genome):
(1) D-Fructose 6-phosphate <=> D-Mannose 6-phosphate. D-Mannose 6-phosphate <=> D-Fructose 6-phosphate (R00772, EC 5.3.1.8). Catalysed by mannose-6-phosphate isomerase: SOIL9_00430.
(2) D-Mannose 6-phosphate <=> D-Mannose 1-phosphate (R01818, EC 5.4.2.8). Catalysed by phosphomannomutase: SOIL9_17130.
(3) D-Mannose 1-phosphate => GDP-mannose. GTP + D-Mannose 1-phosphate <=> Diphosphate + GDP-mannose (R00885, EC 2.7.7.13). Catalysed by mannose-1-phosphate guanylyltransferase: SOIL9_38280; mannose-1-phosphate guanylyltransferase: SOIL9_40190.

GDP-D-Rha biosynthesis, GDP-Man => GDP-D-Rha (module M01018, complete in this genome):
(1) GDP-mannose => GDP-4-dehydro-6-deoxy-D-mannose. GDP-mannose <=> GDP-4-dehydro-6-deoxy-D-mannose + H2O (R00888, EC 4.2.1.47). Catalysed by GDPmannose 4,6-dehydratase: SOIL9_61700.
(2) GDP-4-dehydro-6-deoxy-D-mannose <=> GDP-6-deoxy-D-mannose. GDP-6-deoxy-D-mannose + NAD+ <=> GDP-4-dehydro-6-deoxy-D-mannose + NADH + H+ (R03397, EC 1.1.1.281). Catalysed by GDP-4-dehydro-6-deoxy-D-mannose reductase: SOIL9_61690. Alternatively: GDP-6-deoxy-D-mannose + NADP+ <=> GDP-4-dehydro-6-deoxy-D-mannose + NADPH + H+ (R03399, EC 1.1.1.281). Catalysed by GDP-4-dehydro-6-deoxy-D-mannose reductase: SOIL9_61690.

Further reactions:
* GDP-4-dehydro-6-deoxy-D-mannose => GDP-L-fucose. GDP-L-fucose + NADP+ <=> GDP-4-dehydro-6-deoxy-D-mannose + NADPH + H+ (R05692, EC 1.1.1.271). Catalysed by GDP-L-fucose synthase: SOIL9_33220, SOIL9_46320, SOIL9_47670, SOIL9_53930.
* D-Fructose => D-Fructose 6-phosphate. ATP + D-Fructose <=> ADP + D-Fructose 6-phosphate (R00760, EC 2.7.1.4). Catalysed by fructokinase: SOIL9_58960.
* D-Fructose 6-phosphate => D-Fructose 1,6-bisphosphate. ATP + D-Fructose 6-phosphate <=> ADP + D-Fructose 1,6-bisphosphate (R00756, EC 2.7.1.11). Catalysed by ATP-dependent phosphofructokinase / diphosphate-dependent phosphofructokinase: SOIL9_10520.
* D-Fructose 6-phosphate <=> D-Fructose 1,6-bisphosphate. Diphosphate + D-Fructose 6-phosphate <=> Orthophosphate + D-Fructose 1,6-bisphosphate (R00764, EC 2.7.1.90). Catalysed by ATP-dependent phosphofructokinase / diphosphate-dependent phosphofructokinase: SOIL9_10520.
* D-Glyceraldehyde 3-phosphate <=> Glycerone phosphate (R01015, EC 5.3.1.1). Catalysed by triosephosphate isomerase (TIM): SOIL9_59720.
* Fructan => D-Fructose. Fructan(n+1) + H2O <=> D-Fructose + Fructan(n) (R00879, EC 3.2.1.80). Catalysed by fructan beta-fructosidase: SOIL9_64440.
* 2-Dehydro-3-deoxy-L-rhamnonate => 2,4-Diketo-3-deoxy-L-fuconate. 2-Dehydro-3-deoxy-L-rhamnonate + NAD+ <=> 2,4-Diketo-3-deoxy-L-fuconate + NADH + H+ (R11339, EC 1.1.1.401). Catalysed by 2-dehydro-3-deoxy-L-rhamnonate dehydrogenase (NAD+): SOIL9_18330, SOIL9_49820.
* alpha-D-Glucose <=> D-Fructose (R00878, EC 5.3.1.5). Catalysed by xylose isomerase: SOIL9_76860.
* D-Allose 6-phosphate <=> D-Allulose 6-phosphate (R09030, EC 5.3.1.6). Catalysed by ribose 5-phosphate isomerase B: SOIL9_62440.

Compounds on the reference map, across all species:
D-Fructose 6-phosphate; D-Fructose; GDP-mannose; Glycerone phosphate; D-Glyceraldehyde 3-phosphate; D-Mannose; (S)-Lactate; L-Sorbose; alpha-D-Glucose; D-Mannose 6-phosphate; GDP-L-fucose; D-Fructose 1,6-bisphosphate; Mannitol; (S)-Lactaldehyde; Mannan; L-Rhamnose; D-Glyceraldehyde; D-Mannose 1-phosphate; D-Mannitol 1-phosphate; beta-D-Fructose 2,6-bisphosphate; D-Sorbitol; L-Rhamnulose; GDP-D-mannuronate; L-Fucose; D-Fructose 1-phosphate; Sorbitol 6-phosphate; L-Fuculose 1-phosphate; L-Rhamnulose 1-phosphate; GDP-4-dehydro-6-deoxy-D-mannose; Fructan; D-Allose; L-Fuconate; L-Fuculose; (Alginate)n; L-Rhamnonate; L-Rhamnofuranose; 1,4-beta-D-Mannan; Sorbose 1-phosphate; D-Allose 6-phosphate; GDP-6-deoxy-D-talose; L-Fucose 1-phosphate; L-Rhamnono-1,4-lactone; GDP-6-deoxy-D-mannose; beta-D-Fructose 2-phosphate; 2-Dehydro-3-deoxy-L-fuconate; 2-Dehydro-3-deoxy-L-rhamnonate; (beta-D-Mannuronate)n; Oligouronide with 4-deoxy-alpha-L-erythro-hex-4-enopyranuronosyl group; ADP-mannose; 2-(alpha-D-Mannosyl)-3-phosphoglycerate; 2-O-(alpha-D-Mannosyl)-D-glycerate; L-Fucono-1,5-lactone; D-Allulose 6-phosphate; 2,4-Diketo-3-deoxy-L-fuconate; beta-L-Fucopyranose

Modules complete in this genome:
* GDP-L-Fuc biosynthesis, GDP-Man => GDP-L-Fuc (M01016)
* GDP-Man biosynthesis, Fru-6P => GDP-Man (M01000)
* GDP-D-Rha biosynthesis, GDP-Man => GDP-D-Rha (M01018)

Related pathways:
* Glycolysis / Gluconeogenesis; Galactose metabolism; Ascorbate and aldarate metabolism; Amino sugar and nucleotide sugar metabolism; Pyruvate metabolism
